Pathway: Cationic antimicrobial peptide (CAMP) resistance - Candidatus Ruthia magnifica (Calyptogena magnifica)
KEGG pathway rma01503
Organism: Candidatus Ruthia magnifica (Calyptogena magnifica) (Prokaryotes > Bacteria > other Gammaproteobacteria > Ruthturnera)
Genes are placed on KEGG's reference pathway by orthology. The organism may not use every step.
Class: Human Diseases > Drug resistance: antimicrobial

Interactions and regulation (reference wiring, genes placed by orthology):
- Key: -> activation, -| inhibition, => induced expression, =| repressed expression, --- binding, -+- dissociation, ..> indirect effect, -/- lost interaction, ... state change.
- Rmag_0545 [acrA] --- Rmag_0544 [acrB]
- the complex of Rmag_0545 [acrA] + Rmag_0544 [acrB] --- Rmag_0582 [tolC]
- Rmag_0556 [lpxA] -> KDO2-lipid A

Genes:
- Rmag_0937: phosphatidylethanolamine:Kdo2-lipid [K03760; EC 2.7.8.43]
- Rmag_0955: DSBA oxidoreductase [K03673; EC 1.8.4.15]
- Rmag_0310: Peptidylprolyl isomerase [K03767; EC 5.2.1.8]
- Rmag_0545: efflux transporter, RND family, MFP subunit [K03585]
- Rmag_0544: acriflavin resistance protein [K18138]
- Rmag_0582: Outer membrane protein-like protein [K12340]
- Rmag_0556: acyl-[acyl-carrier-protein]--UDP-N-acetylglucosamine O-acyltransferase [K00677; EC 2.3.1.129]
